Peptidoglycan biosynthesis in Parabacteroides gordonii MS-1 = DSM 23371

Class: Cell wall biogenesis. Proteins placed by automatic annotation (unreviewed entries).

Member: D-alanine--D-alanine ligase (EC 6.3.2.4). Genes: ddl (HMPREF1536_02273, A0A0F5JGQ7)
  2 D-alanine + ATP = D-alanyl-D-alanine + ADP + phosphate + H(+) [RHEA:11224]
Member: UDP-N-acetylmuramate dehydrogenase (EC 1.3.1.98). Genes: murB (HMPREF1536_00420, A0A0F5JS77)
  UDP-N-acetyl-alpha-D-muramate + NADP(+) = UDP-N-acetyl-3-O-(1-carboxyvinyl)-alpha-D-glucosamine + NADPH + H(+) [RHEA:12248]
Member: glutamate racemase (EC 5.1.1.3). Genes: murI (HMPREF1536_02738, A0A0F5JCN3)
  L-glutamate = D-glutamate [RHEA:12813]
Member: UDP-N-acetylmuramoyl-L-alanine--D-glutamate ligase (EC 6.3.2.9). Genes: murD (HMPREF1536_01379, A0A0F5JM22)
  UDP-N-acetyl-alpha-D-muramoyl-L-alanine + D-glutamate + ATP = UDP-N-acetyl-alpha-D-muramoyl-L-alanyl-D-glutamate + ADP + phosphate + H(+) [RHEA:16429]
Member: UDP-N-acetylglucosamine 1-carboxyvinyltransferase (EC 2.5.1.7). Genes: murA (HMPREF1536_03351, A0A0F5JEC1)
  phosphoenolpyruvate + UDP-N-acetyl-alpha-D-glucosamine = UDP-N-acetyl-3-O-(1-carboxyvinyl)-alpha-D-glucosamine + phosphate [RHEA:18681]
Member: UDP-N-acetylmuramate--L-alanine ligase (EC 6.3.2.8). Genes: murC (HMPREF1536_01376, A0A0F5JL93)
  UDP-N-acetyl-alpha-D-muramate + L-alanine + ATP = UDP-N-acetyl-alpha-D-muramoyl-L-alanine + ADP + phosphate + H(+) [RHEA:23372]
Member: UDP-N-acetylmuramoyl-L-alanyl-D-glutamate--2,6-diaminopimelate ligase (EC 6.3.2.13). Genes: murE (HMPREF1536_01381, A0A0F5JLA0)
  UDP-N-acetyl-alpha-D-muramoyl-L-alanyl-D-glutamate + meso-2,6-diaminopimelate + ATP = UDP-N-acetyl-alpha-D-muramoyl-L-alanyl-gamma-D-glutamyl-meso-2,6-diaminopimelate + ADP + phosphate + H(+) [RHEA:23676]
Member: peptidoglycan glycosyltransferase (EC 2.4.99.28). Genes: mtgA (HMPREF1536_04915, A0A0F5ISG9)
  [GlcNAc-(1->4)-Mur2Ac(oyl-L-Ala-gamma-D-Glu-L-Lys-D-Ala-D-Ala)](n)-di-trans,octa-cis-undecaprenyl diphosphate + beta-D-GlcNAc-(1->4)-Mur2Ac(oyl-L-Ala-gamma-D-Glu-L-Lys-D-Ala-D-Ala)-di-trans,octa-cis-undecaprenyl diphosphate = [GlcNAc-(1->4)-Mur2Ac(oyl-L-Ala-gamma-D-Glu-L-Lys-D-Ala-D-Ala)](n+1)-di-trans,octa-cis-undecaprenyl diphosphate + di-trans,octa-cis-undecaprenyl diphosphate + H(+) [RHEA:23708]
Member: UDP-N-acetylmuramoyl-tripeptide--D-alanyl-D-alanine ligase (EC 6.3.2.10). Genes: murF (HMPREF1536_01456, A0A0F5JLK4)
  D-alanyl-D-alanine + UDP-N-acetyl-alpha-D-muramoyl-L-alanyl-gamma-D-glutamyl-meso-2,6-diaminopimelate + ATP = UDP-N-acetyl-alpha-D-muramoyl-L-alanyl-gamma-D-glutamyl-meso-2,6-diaminopimeloyl-D-alanyl-D-alanine + ADP + phosphate + H(+) [RHEA:28374]
Member: phospho-N-acetylmuramoyl-pentapeptide-transferase (EC 2.7.8.13). Genes: mraY (HMPREF1536_01380, A0A0F5JL43)
  UDP-N-acetyl-alpha-D-muramoyl-L-alanyl-gamma-D-glutamyl-meso-2,6-diaminopimeloyl-D-alanyl-D-alanine + di-trans,octa-cis-undecaprenyl phosphate = di-trans,octa-cis-undecaprenyl diphospho-N-acetyl-alpha-D-muramoyl-L-alanyl-D-glutamyl-meso-2,6-diaminopimeloyl-D-alanyl-D-alanine + UMP [RHEA:28386]
Member: undecaprenyldiphospho-muramoylpentapeptide beta-N-acetylglucosaminyltransferase (EC 2.4.1.227). Genes: murG (HMPREF1536_01377, A0A0F5JLN7)
  di-trans,octa-cis-undecaprenyl diphospho-N-acetyl-alpha-D-muramoyl-L-alanyl-D-glutamyl-meso-2,6-diaminopimeloyl-D-alanyl-D-alanine + UDP-N-acetyl-alpha-D-glucosamine = di-trans,octa-cis-undecaprenyl diphospho-[N-acetyl-alpha-D-glucosaminyl-(1->4)]-N-acetyl-alpha-D-muramoyl-L-alanyl-D-glutamyl-meso-2,6-diaminopimeloyl-D-alanyl-D-alanine + UDP + H(+) [RHEA:31227]
Other members. Genes: HMPREF1536_00649 (A0A0F5JPG4)
